Path2Models BMID000000141148: genome-scale metabolic model of Thermococcus sibiricus (strain MM 739 / DSM 12597)
Generated automatically from KEGG and MetaCyc with the SuBliMinaL Toolbox for the Path2Models project (PMID 24180668). The file also holds 1091 placeholder transport steps without genes, one for each metabolite, which are not listed.

The model has 901 reactions, 2121 metabolites and 840 genes. Metabolites by compartment: intracellular 1044, extracellular 1044, biomass 33.
The model assigns no subsystems; reactions are grouped by the KEGG pathway of their KEGG reaction, so a group may be only a fragment of its pathway. Arrows are two-way because the pipeline did not curate directions.

Subsystems (reactions, genes):
- Reactions with no subsystem: 343, 267
- Purine metabolism: 66, 114
- Pyrimidine metabolism: 52, 61
- Arginine and proline metabolism: 40, 50
- Glycolysis / Gluconeogenesis: 36, 79
- Pyruvate metabolism: 28, 59
- Methane metabolism: 27, 62
- Glycine, serine and threonine metabolism: 26, 54
- Alanine, aspartate and glutamate metabolism: 25, 43
- Glyoxylate and dicarboxylate metabolism: 24, 22
- Aminoacyl-tRNA biosynthesis: 23, 49
- Amino sugar and nucleotide sugar metabolism: 21, 32
- Cysteine and methionine metabolism: 21, 36
- Carbon fixation in photosynthetic organisms: 19, 34
- Pentose phosphate pathway: 19, 33
- Citrate cycle (TCA cycle): 18, 37
- Carbon fixation pathways in prokaryotes: 16, 49
- Nicotinate and nicotinamide metabolism: 16, 23
- Fructose and mannose metabolism: 15, 27
- Nitrogen metabolism: 13, 13
- Starch and sucrose metabolism: 12, 14
- Folate biosynthesis: 12, 13
- Terpenoid backbone biosynthesis: 11, 12
- Riboflavin metabolism: 11, 10
- Galactose metabolism: 10, 12
- Butanoate metabolism: 10, 28
- Phenylalanine, tyrosine and tryptophan biosynthesis: 10, 12
- Pantothenate and CoA biosynthesis: 10, 13
- Histidine metabolism: 10, 3
- Fatty acid biosynthesis: 9, 3
- Valine, leucine and isoleucine degradation: 9, 26
- Propanoate metabolism: 9, 19
- One carbon pool by folate: 9, 8
- Cyanoamino acid metabolism: 9, 12
- Thiamine metabolism: 9, 14
- Lysine biosynthesis: 8, 18
- Glycerophospholipid metabolism: 8, 8
- Valine, leucine and isoleucine biosynthesis: 7, 4
- Tyrosine metabolism: 7, 7
- Streptomycin biosynthesis: 7, 16
- Fatty acid degradation: 6, 4
- Phenylalanine metabolism: 6, 12
- Porphyrin and chlorophyll metabolism: 6, 7
- Inositol phosphate metabolism: 5, 6
- Ubiquinone and other terpenoid-quinone biosynthesis: 5, 9
- Selenocompound metabolism: 5, 3
- Biotin metabolism: 5, 4
- Sulfur metabolism: 4, 7
- Isoquinoline alkaloid biosynthesis: 4, 6
- Polyketide sugar unit biosynthesis: 4, 11
- Lysine degradation: 3, 4
- Taurine and hypotaurine metabolism: 3, 5
- D-Glutamine and D-glutamate metabolism: 3, 9
- Glutathione metabolism: 3, 2
- beta-Alanine metabolism: 3, 7
- Tropane, piperidine and pyridine alkaloid biosynthesis: 3, 10
- N-Glycan biosynthesis: 3, 4
- Glycerolipid metabolism: 3, 3
- Biosynthesis of unsaturated fatty acids: 2, 2
- Synthesis and degradation of ketone bodies: 2, 2
- Benzoate degradation: 2, 2
- Tryptophan metabolism: 2, 2
- Aminobenzoate degradation: 2, 2
- Lipoic acid metabolism: 2, 5
- Sphingolipid metabolism: 2, 1
- Phenylpropanoid biosynthesis: 2, 1
- Fatty acid elongation: 1, 1
- Betalain biosynthesis: 1, 1
- Novobiocin biosynthesis: 1, 4
- Dioxin degradation: 1, 1
- Biosynthesis of vancomycin group antibiotics: 1, 2
- Ether lipid metabolism: 1, 1
- Various types of N-glycan biosynthesis: 1, 2
- Xylene degradation: 1, 1
- Biosynthesis of ansamycins: 1, 1
- Nitrotoluene degradation: 1, 5
- Sesquiterpenoid and triterpenoid biosynthesis: 1, 1
- D-Arginine and D-ornithine metabolism: 1, 0
- Butirosin and neomycin biosynthesis: 1, 5
- D-Alanine metabolism: 1, 1
- Chlorocyclohexane and chlorobenzene degradation: 1, 2
- Chloroalkane and chloroalkene degradation: 1, 2
- Styrene degradation: 1, 1
- Atrazine degradation: 1, 2
- Pentose and glucuronate interconversions: 1, 1
- Glucosinolate biosynthesis: 1, 0

Biomass reaction BIOMASS_REACTION: glycine + L-tyrosine zwitterion + L-aspartate(1-) + L-lysinium(1+) + L-threonine zwitterion + L-isoleucine zwitterion + L-leucine zwitterion + L-valine zwitterion + L-argininium(1+) + L-asparagine zwitterion + glutamate(1-) + L-glutamine zwitterion + L-proline + L-histidine zwitterion + L-alanine zwitterion + L-serine + L-cysteine zwitterion + L-methionine zwitterion + L-phenylalanine + L-tryptophan zwitterion + AMP + GMP(3-) + CMP + UMP(2-) + dAMP + dGMP(2-) + dCMP(2-) + dTMP + glycogen + ATP => ADP + phosphate + biomass